Proline degradation in Empedobacter falsenii 1681-1

Genome GCF_013488205.1 (Bacteroidota); 2 of 2 orthologous groups present.

- AdhE, Succinate-semialdehyde dehydrogenase (COG1012; EC 1.2.1.16): FH779_RS01505 (WP_180905815.1, 542 aa), FH779_RS04360 (WP_180906195.1, 457 aa), FH779_RS08220 (WP_180906694.1, 683 aa), FH779_RS08540 (WP_180906747.1, 469 aa), FH779_RS10445 (WP_180904633.1, 509 aa), FH779_RS16595 (WP_180905489.1, 501 aa)
  (1) succinate semialdehyde + NADP(+) + H2O = succinate + NADPH + 2 H(+). (2) succinate semialdehyde + NAD(+) + H2O = succinate + NADH + 2 H(+)
- PutA, Proline dehydrogenase (COG0506; EC 1.5.5.2): FH779_RS04655 (WP_180906241.1, 390 aa)
  L-proline + a quinone = (S)-1-pyrroline-5-carboxylate + a quinol + H(+)
